Organism: Mus musculus (translated from human by orthology)

Regulation collected from pathway and interaction resources:
Signalling regulators without a cited paper, each activates [this gene product]: Mapk1, Mapk3, Plcg1, Plcg2 [Wang]
E2f4 (Transcription factor E2F4) regulates transcription of [this gene product] [HTRIdb; PMID 17531812]

Target: Pla2g3
Identifier: Q8BZT7
Protein name: Group 3 secretory phospholipase A2